Isopentenyl diphosphate biosynthesis via DXP pathway in Rhodovarius crocodyli

Class: Isoprenoid biosynthesis. Proteins placed by automatic annotation (unreviewed entries).

Sub-pathway: isopentenyl diphosphate from 1-deoxy-D-xylulose 5-phosphate
Step 1 of 6: 1-deoxy-D-xylulose-5-phosphate reductoisomerase (EC 1.1.1.267). Genes: dxr (EOD42_08500, A0A437MJH8)
  2-C-methyl-D-erythritol 4-phosphate + NADP(+) = 1-deoxy-D-xylulose 5-phosphate + NADPH + H(+) [RHEA:13717]
Step 3 of 6: 4-(cytidine 5'-diphospho)-2-C-methyl-D-erythritol kinase (EC 2.7.1.148). Genes: ispE (EOD42_12165, A0A437ME70)
  4-CDP-2-C-methyl-D-erythritol + ATP = 4-CDP-2-C-methyl-D-erythritol 2-phosphate + ADP + H(+) [RHEA:18437]
Step 4 of 6: 2-C-methyl-D-erythritol 2,4-cyclodiphosphate synthase (EC 4.6.1.12); 2-C-methyl-D-erythritol 4-phosphate cytidylyltransferase (EC 2.7.7.60). Genes: ispD (EOD42_07475, A0A437MJ38)
  4-CDP-2-C-methyl-D-erythritol 2-phosphate = 2-C-methyl-D-erythritol 2,4-cyclic diphosphate + CMP [RHEA:23864]
  2-C-methyl-D-erythritol 4-phosphate + CTP + H(+) = 4-CDP-2-C-methyl-D-erythritol + diphosphate [RHEA:13429]
Step 5 of 6: (E)-4-hydroxy-3-methylbut-2-enyl-diphosphate synthase (flavodoxin) (EC 1.17.7.3). Genes: ispG (EOD42_03190, A0A437MNB2)
  (2E)-4-hydroxy-3-methylbut-2-enyl diphosphate + oxidized [flavodoxin] + H2O + 2 H(+) = 2-C-methyl-D-erythritol 2,4-cyclic diphosphate + reduced [flavodoxin] [RHEA:43604]
Step 6 of 6: 4-hydroxy-3-methylbut-2-enyl diphosphate reductase (EC 1.17.7.4). Genes: ispH (EOD42_15165, A0A437MD24)
  dimethylallyl diphosphate + 2 oxidized [2Fe-2S]-[ferredoxin] + H2O = (2E)-4-hydroxy-3-methylbut-2-enyl diphosphate + 2 reduced [2Fe-2S]-[ferredoxin] + 2 H(+) [RHEA:24825]
  isopentenyl diphosphate + 2 oxidized [2Fe-2S]-[ferredoxin] + H2O = (2E)-4-hydroxy-3-methylbut-2-enyl diphosphate + 2 reduced [2Fe-2S]-[ferredoxin] + 2 H(+) [RHEA:24488]
